Purine nucleoside salvage in Lynx pardinus

Class: Purine metabolism. Proteins placed by automatic annotation (unreviewed entries).

Member: purine-nucleoside phosphorylase (EC 2.4.2.1). Genes: LYPA_23C019977 (A0A485NQ75)
  guanosine + phosphate = alpha-D-ribose 1-phosphate + guanine [RHEA:13233]
  inosine + phosphate = alpha-D-ribose 1-phosphate + hypoxanthine [RHEA:27646]
  2'-deoxyinosine + phosphate = 2-deoxy-alpha-D-ribose 1-phosphate + hypoxanthine [RHEA:27750]
  2'-deoxyguanosine + phosphate = 2-deoxy-alpha-D-ribose 1-phosphate + guanine [RHEA:27738]
